Organism: Paenibacillus protaetiae. Proteins placed by automatic annotation (unreviewed entries).

Sub-pathway: L-seryl-tRNA(Sec) from L-serine and tRNA(Sec)
Step 1 of 1: serine--tRNA ligase (EC 6.1.1.11). Genes: serS (ET464_14385, A0A4V0YFE2)
  tRNA(Sec) + L-serine + ATP = L-seryl-tRNA(Sec) + AMP + diphosphate + H(+) [RHEA:42580]
  tRNA(Ser) + L-serine + ATP = L-seryl-tRNA(Ser) + AMP + diphosphate + H(+) [RHEA:12292]

Pathway: selenocysteinyl-tRNA(Sec) biosynthesis (aminoacyl-trna biosynthesis) in Paenibacillus protaetiae.
